A KEGG organism pathway
Organism: Pseudocoprococcus catus (Prokaryotes > Bacteria > Clostridia > Pseudocoprococcus)
The steps and any description are KEGG's general ones. This genome's genes are matched to them by orthology.

Reaction sequence 1:
1) L-Glutamate => L-Glutamyl 5-phosphate. ATP + L-Glutamate <=> ADP + L-Glutamyl 5-phosphate (R00239, EC 2.7.2.11). Catalysed by glutamate 5-kinase: CC1_17870.
2) L-Glutamyl 5-phosphate => L-Glutamate 5-semialdehyde. L-Glutamate 5-semialdehyde + Orthophosphate + NADP+ <=> L-Glutamyl 5-phosphate + NADPH + H+ (R03313, EC 1.2.1.41). Catalysed by glutamate-5-semialdehyde dehydrogenase: CC1_17900.
3) L-Glutamate 5-semialdehyde <=> (S)-1-Pyrroline-5-carboxylate. L-Glutamate 5-semialdehyde <=> (S)-1-Pyrroline-5-carboxylate + H2O (R03314). Non-enzymatic.
4) (S)-1-Pyrroline-5-carboxylate <=> L-Proline. L-Proline + NADP+ <=> (S)-1-Pyrroline-5-carboxylate + NADPH + H+ (R01251, EC 1.5.1.2). Catalysed by pyrroline-5-carboxylate reductase: CC1_19140.

Reaction sequence 2 (genes listed for only part of it):
1) L-Arginine => Agmatine. L-Arginine <=> Agmatine + CO2 (R00566, EC 4.1.1.19). Catalysed by arginine decarboxylase: CC1_03120, CC1_05030.
2) Agmatine => Putrescine. Reaction R01157. No gene is listed for this step.
3) New starting compound: S-Adenosyl-L-methionine => S-Adenosylmethioninamine. Reaction R00178. No gene is listed for this step.
4) S-Adenosylmethioninamine + Putrescine => Spermidine. S-Adenosylmethioninamine + Putrescine <=> 5'-Methylthioadenosine + Spermidine (R01920, EC 2.5.1.16). Catalysed by spermidine synthase: CC1_03130.

Further reactions:
N4-Acetylaminobutanal => 4-Acetamidobutanoate. N4-Acetylaminobutanal + NAD+ + H2O <=> 4-Acetamidobutanoate + NADH + H+ (R05050, EC 1.2.1.3). Catalysed by aldehyde dehydrogenase (NAD+): CC1_31970, CC1_34210.
(S)-1-Pyrroline-5-carboxylate <=> L-Proline. L-Proline + NAD+ <=> (S)-1-Pyrroline-5-carboxylate + NADH + H+ (R01248, EC 1.5.1.2). Catalysed by pyrroline-5-carboxylate reductase: CC1_19140.
L-Arginine => L-Ornithine. L-Arginine + H2O <=> L-Ornithine + Urea (R00551, EC 3.5.3.1). Catalysed by arginase: CC1_14300.
Agmatine => N-Carbamoylputrescine. Agmatine + H2O <=> N-Carbamoylputrescine + Ammonia (R01416, EC 3.5.3.12). Catalysed by agmatine deiminase: CC1_03160.
N-Carbamoylputrescine => Putrescine. N-Carbamoylputrescine + H2O <=> Putrescine + CO2 + Ammonia (R01152, EC 3.5.1.53). Catalysed by N-carbamoylputrescine amidase: CC1_03170.
4-Aminobutyraldehyde => 4-Aminobutanoate. 4-Aminobutyraldehyde + NADP+ + H2O <=> 4-Aminobutanoate + NADPH + H+ (R01986, EC 1.2.1.3). Catalysed by aldehyde dehydrogenase (NAD+): CC1_31970, CC1_34210.
4-Aminobutyraldehyde => 4-Aminobutanoate. 4-Aminobutyraldehyde + NAD+ + H2O <=> 4-Aminobutanoate + NADH + H+ (R02549, EC 1.2.1.3). Catalysed by aldehyde dehydrogenase (NAD+): CC1_31970, CC1_34210.
Agmatine => N1-[(S)-3-amino-3-carboxypropyl]agmatine. N1-[(S)-3-amino-3-carboxypropyl]agmatine + NADP+ + H2O <=> Agmatine + L-Aspartate 4-semialdehyde + NADPH + H+ (R13291, EC 1.5.1.55). Catalysed by carboxyaminopropylagmatine dehydrogenase: CC1_03140.
N1-[(S)-3-amino-3-carboxypropyl]agmatine => N1-(3-Aminopropyl)agmatine. N1-[(S)-3-amino-3-carboxypropyl]agmatine <=> N1-(3-Aminopropyl)agmatine + CO2 (R13284, EC 4.1.1.127). Catalysed by carboxyaminopropylagmatine decarboxylase: CC1_03150.
Creatinine <=> Creatine. Creatinine + H2O <=> Creatine (R01884, EC 3.5.2.10). Catalysed by creatinine amidohydrolase: CC1_13600.
L-1-Pyrroline-3-hydroxy-5-carboxylate => Hydroxyproline. Hydroxyproline + NAD+ <=> L-1-Pyrroline-3-hydroxy-5-carboxylate + NADH + H+ (R03291, EC 1.5.1.2). Catalysed by pyrroline-5-carboxylate reductase: CC1_19140.
L-1-Pyrroline-3-hydroxy-5-carboxylate => Hydroxyproline. Hydroxyproline + NADP+ <=> L-1-Pyrroline-3-hydroxy-5-carboxylate + NADPH + H+ (R03293, EC 1.5.1.2). Catalysed by pyrroline-5-carboxylate reductase: CC1_19140.
L-erythro-4-Hydroxyglutamate => (4R)-4-Hydroxy-2-oxoglutarate. L-erythro-4-Hydroxyglutamate + 2-Oxoglutarate <=> (4R)-4-Hydroxy-2-oxoglutarate + L-Glutamate (R05052, EC 2.6.1.1). Catalysed by aspartate aminotransferase: CC1_31980.

Name of this pathway: Arginine and proline metabolism - Pseudocoprococcus catus
KEGG pathway cct00330
Class: Metabolism > Amino acid metabolism

Modules complete in this genome:
Proline biosynthesis, glutamate => proline (M00015)
